Folate biosynthesis - Superficieibacter sp. HKU1
KEGG pathway supe00790
Organism: Superficieibacter sp. HKU1 (Prokaryotes > Bacteria > Enterobacteria > Superficieibacter)
Projected from a reference pathway through KEGG orthologs, so not all of it need apply to this organism.
Class: Metabolism > Metabolism of cofactors and vitamins

Tetrahydrofolate biosynthesis, GTP => THF (module M00126, complete in this genome)
1) GTP => Formamidopyrimidine nucleoside triphosphate. GTP + H2O <=> Formamidopyrimidine nucleoside triphosphate (R00428, EC 3.5.4.16). Catalysed by GTP cyclohydrolase IA: folE (P0H77_14410).
2) Formamidopyrimidine nucleoside triphosphate => 2,5-Diaminopyrimidine nucleoside triphosphate. Formamidopyrimidine nucleoside triphosphate + H2O <=> 2,5-Diaminopyrimidine nucleoside triphosphate + Formate (R05046, EC 3.5.4.16). Catalysed by GTP cyclohydrolase IA: folE.
3) 2,5-Diaminopyrimidine nucleoside triphosphate <=> 2,5-Diamino-6-(5'-triphosphoryl-3',4'-trihydroxy-2'-oxopentyl)-amino-4-oxopyrimidine (R05048, EC 3.5.4.16). Catalysed by GTP cyclohydrolase IA: folE.
4) 2,5-Diamino-6-(5'-triphosphoryl-3',4'-trihydroxy-2'-oxopentyl)-amino-4-oxopyrimidine => 7,8-Dihydroneopterin 3'-triphosphate. 7,8-Dihydroneopterin 3'-triphosphate + H2O <=> 2,5-Diamino-6-(5'-triphosphoryl-3',4'-trihydroxy-2'-oxopentyl)-amino-4-oxopyrimidine (R04639, EC 3.5.4.16). Catalysed by GTP cyclohydrolase IA: folE.
5) 7,8-Dihydroneopterin 3'-triphosphate => Dihydroneopterin phosphate. 7,8-Dihydroneopterin 3'-triphosphate + H2O <=> Dihydroneopterin phosphate + Diphosphate (R04638, EC 3.6.1.67). Catalysed by dihydroneopterin triphosphate diphosphatase: nudB (P0H77_12935).
6) Dihydroneopterin phosphate => 7,8-Dihydroneopterin. Reaction R04621. No gene is listed for this step.
7) 7,8-Dihydroneopterin => 6-(Hydroxymethyl)-7,8-dihydropterin. 7,8-Dihydroneopterin <=> Glycolaldehyde + 6-(Hydroxymethyl)-7,8-dihydropterin (R03504, EC 4.1.2.25). Catalysed by 7,8-dihydroneopterin aldolase/epimerase/oxygenase: folB (P0H77_19195).
8) 6-(Hydroxymethyl)-7,8-dihydropterin => 6-Hydroxymethyl-7,8-dihydropterin diphosphate. ATP + 6-(Hydroxymethyl)-7,8-dihydropterin <=> AMP + 6-Hydroxymethyl-7,8-dihydropterin diphosphate (R03503, EC 2.7.6.3). Catalysed by 2-amino-4-hydroxy-6-hydroxymethyldihydropteridine diphosphokinase: folK (P0H77_04915).
9) From the product of step 7: 6-(Hydroxymethyl)-7,8-dihydropterin => Dihydropteroate. 6-(Hydroxymethyl)-7,8-dihydropterin + 4-Aminobenzoate <=> Dihydropteroate + H2O (R03066, EC 2.5.1.15). Catalysed by dihydropteroate synthase: folP (P0H77_20130).
10) From the product of step 8: 6-Hydroxymethyl-7,8-dihydropterin diphosphate => Dihydropteroate. 6-Hydroxymethyl-7,8-dihydropterin diphosphate + 4-Aminobenzoate <=> Diphosphate + Dihydropteroate (R03067, EC 2.5.1.15). Catalysed by dihydropteroate synthase: folP.
11) Dihydropteroate => Dihydrofolate. ATP + Dihydropteroate + L-Glutamate <=> ADP + Orthophosphate + Dihydrofolate (R02237, EC 6.3.2.12, 6.3.2.17). Catalysed by dihydrofolate synthase / folylpolyglutamate synthase: folC (P0H77_15045).
12) Dihydrofolate <=> Tetrahydrofolate. Tetrahydrofolate + NAD+ <=> Dihydrofolate + NADH + H+ (R00936, EC 1.5.1.3). Catalysed by dihydrofolate reductase: folA (P0H77_04375). Alternatively: Tetrahydrofolate + NADP+ <=> Dihydrofolate + NADPH + H+ (R00939, EC 1.5.1.3). Catalysed by dihydrofolate reductase: folA.

PreQ1 biosynthesis, GTP => 7-Aminomethyl-7-deazaguanine (module M00988, complete in this genome)
1) GTP => Formamidopyrimidine nucleoside triphosphate. Reaction R00428 (folE), as in step 1 of module M00126.
2) Formamidopyrimidine nucleoside triphosphate => 2,5-Diaminopyrimidine nucleoside triphosphate. Reaction R05046 (folE), as in step 2 of module M00126.
3) 2,5-Diaminopyrimidine nucleoside triphosphate => 2,5-Diamino-6-(5'-triphosphoryl-3',4'-trihydroxy-2'-oxopentyl)-amino-4-oxopyrimidine. Reaction R05048 (folE), as in step 3 of module M00126.
4) 2,5-Diamino-6-(5'-triphosphoryl-3',4'-trihydroxy-2'-oxopentyl)-amino-4-oxopyrimidine => 7,8-Dihydroneopterin 3'-triphosphate. Reaction R04639 (folE), as in step 4 of module M00126.
5) 7,8-Dihydroneopterin 3'-triphosphate => 6-Carboxy-5,6,7,8-tetrahydropterin. 7,8-Dihydroneopterin 3'-triphosphate + H2O <=> 6-Carboxy-5,6,7,8-tetrahydropterin + Acetaldehyde + Triphosphate (R09959, EC 4.1.2.50). Catalysed by 6-pyruvoyltetrahydropterin/6-carboxytetrahydropterin synthase: queD (P0H77_17190).
6) 6-Carboxy-5,6,7,8-tetrahydropterin => 7-Carboxy-7-carbaguanine. 6-Carboxy-5,6,7,8-tetrahydropterin <=> 7-Carboxy-7-carbaguanine + Ammonia (R10002, EC 4.3.99.3). Catalysed by 7-carboxy-7-deazaguanine synthase: queE (P0H77_17195).
7) 7-Carboxy-7-carbaguanine => 7-Cyano-7-carbaguanine. 2 ATP + Ammonia + 7-Carboxy-7-carbaguanine <=> 2 AMP + 2 Diphosphate + 7-Cyano-7-carbaguanine (R09978, EC 6.3.4.20). Catalysed by 7-cyano-7-deazaguanine synthase: queC (P0H77_06135).
8) 7-Cyano-7-carbaguanine => 7-Aminomethyl-7-carbaguanine. 7-Aminomethyl-7-carbaguanine + 2 NADP+ <=> 7-Cyano-7-carbaguanine + 2 NADPH + 2 H+ (R07605, EC 1.7.1.13). Catalysed by 7-cyano-7-deazaguanine reductase: queF (P0H77_17295).

Molybdenum cofactor biosynthesis, GTP => molybdenum cofactor (module M00880, complete in this genome)
1) GTP => (8S)-3',8-Cyclo-7,8-dihydroguanosine 5'-triphosphate. GTP + S-Adenosyl-L-methionine + Reduced acceptor <=> (8S)-3',8-Cyclo-7,8-dihydroguanosine 5'-triphosphate + 5'-Deoxyadenosine + L-Methionine + Acceptor (R09394, EC 4.1.99.22). Catalysed by GTP 3',8-cyclase: moaA (P0H77_07990).
2) (8S)-3',8-Cyclo-7,8-dihydroguanosine 5'-triphosphate => Precursor Z. (8S)-3',8-Cyclo-7,8-dihydroguanosine 5'-triphosphate + H2O <=> Precursor Z + Diphosphate (R11372, EC 4.6.1.17). Catalysed by cyclic pyranopterin monophosphate synthase: moaC (P0H77_08000).
3) Precursor Z => Molybdopterin. Precursor Z + 2 Thiocarboxy-[sulfur-carrier protein] <=> Molybdopterin + 2 Sulfur-carrier protein (R09395, EC 2.8.1.12). Catalysed by molybdopterin synthase catalytic subunit: moaE (P0H77_08010).
4) Molybdopterin => Adenylated molybdopterin. ATP + Molybdopterin <=> Diphosphate + Adenylated molybdopterin (R09726, EC 2.7.7.75). Catalysed by molybdopterin adenylyltransferase: moaB (P0H77_07995); molybdopterin adenylyltransferase: mog (P0H77_04135).
5) Adenylated molybdopterin => Molybdoenzyme molybdenum cofactor. Adenylated molybdopterin + Molybdate <=> Molybdoenzyme molybdenum cofactor + AMP + H2O (R09735, EC 2.10.1.1). Catalysed by molybdopterin molybdotransferase: moeA (P0H77_08260).

Further reactions
GTP => 2,5-Diamino-6-(5-phospho-D-ribosylamino)pyrimidin-4(3H)-one. GTP + 4 H2O <=> Formate + 2,5-Diamino-6-(5-phospho-D-ribosylamino)pyrimidin-4(3H)-one + 2 Orthophosphate (R00425, EC 3.5.4.25). Catalysed by GTP cyclohydrolase II: ribA (P0H77_10115).
7,8-Dihydroneopterin 3'-triphosphate => 6-Pyruvoyltetrahydropterin. 7,8-Dihydroneopterin 3'-triphosphate <=> 6-Pyruvoyltetrahydropterin + Triphosphate (R04286, EC 4.2.3.12). Catalysed by 6-pyruvoyltetrahydropterin/6-carboxytetrahydropterin synthase: queD.
7,8-Dihydroneopterin => 7,8-Dihydroxanthopterin. 7,8-Dihydroneopterin + Oxygen <=> 7,8-Dihydroxanthopterin + Formate + Glycolaldehyde (R11037, EC 1.13.11.81). Catalysed by 7,8-dihydroneopterin aldolase/epimerase/oxygenase: folB.
7,8-Dihydroneopterin <=> 7,8-Dihydromonapterin (R11073, EC 5.1.99.8). Catalysed by 7,8-dihydroneopterin aldolase/epimerase/oxygenase: folB.
Dihydrofolate <=> Folate. Dihydrofolate + NAD+ <=> Folate + NADH + H+ (R02235, EC 1.5.1.3). Catalysed by dihydrofolate reductase: folA.
Folate => Tetrahydrofolate. Tetrahydrofolate + 2 NAD+ <=> Folate + 2 NADH + 2 H+ (R00937, EC 1.5.1.3). Catalysed by dihydrofolate reductase: folA.
Tetrahydrofolate <=> THF-L-glutamate. ATP + Tetrahydrofolate + L-Glutamate <=> ADP + Orthophosphate + THF-L-glutamate (R00942, EC 6.3.2.17). Catalysed by dihydrofolate synthase / folylpolyglutamate synthase: folC.
Folate => Tetrahydrofolate. Tetrahydrofolate + 2 NADP+ <=> Folate + 2 NADPH + 2 H+ (R00940, EC 1.5.1.3). Catalysed by dihydrofolate reductase: folA.
Dihydrofolate <=> Folate. Dihydrofolate + NADP+ <=> Folate + NADPH + H+ (R02236, EC 1.5.1.3). Catalysed by dihydrofolate reductase: folA.
7,8-Dihydrobiopterin => Tetrahydrobiopterin. Tetrahydrobiopterin + NADP+ <=> 7,8-Dihydrobiopterin + NADPH + H+ (R11765, EC 1.5.1.3). Catalysed by dihydrofolate reductase: folA.
Molybdoenzyme molybdenum cofactor => Guanylyl molybdenum cofactor. Molybdoenzyme molybdenum cofactor + GTP <=> Guanylyl molybdenum cofactor + Diphosphate (R11581, EC 2.7.7.77). Catalysed by molybdenum cofactor guanylyltransferase: mobA (P0H77_22905).
Molybdoenzyme molybdenum cofactor => Cytidylyl molybdenum cofactor. Molybdoenzyme molybdenum cofactor + CTP <=> Cytidylyl molybdenum cofactor + Diphosphate (R11582, EC 2.7.7.76). Catalysed by molybdenum cofactor cytidylyltransferase: P0H77_12375.
Chorismate => 4-Amino-4-deoxychorismate. Chorismate + L-Glutamine <=> 4-Amino-4-deoxychorismate + L-Glutamate (R01716, EC 2.6.1.85). Catalysed by para-aminobenzoate synthetase component II: pabA (P0H77_02205); para-aminobenzoate synthetase component I: pabB (P0H77_12660).
4-Amino-4-deoxychorismate => 4-Aminobenzoate. 4-Amino-4-deoxychorismate <=> 4-Aminobenzoate + Pyruvate (R05553, EC 4.1.3.38). Catalysed by 4-amino-4-deoxychorismate lyase: pabC (P0H77_09470).
THF-polyglutamate <=> THF-polyglutamate. ATP + THF-polyglutamate(n) + L-Glutamate <=> ADP + Orthophosphate + THF-polyglutamate(n+1) (R04241, EC 6.3.2.17). Catalysed by dihydrofolate synthase / folylpolyglutamate synthase: folC.

Compounds on the reference map, across all species
GTP; Tetrahydrofolate; 5-Phospho-alpha-D-ribose 1-diphosphate; 4-Hydroxybenzoate; Chorismate; Glycolaldehyde; Dihydrobiopterin; Tetrahydrobiopterin; Dihydrofolate; Folate; 4-Aminobenzoate; Sepiapterin; Dihydropteroate; 5,6,7,8-Tetrahydromethanopterin; 6-(Hydroxymethyl)-7,8-dihydropterin; 2,5-Diamino-6-(5-phospho-D-ribosylamino)pyrimidin-4(3H)-one; Pyrimidodiazepine; 7,8-Dihydrobiopterin; THF-polyglutamate; 6-Pyruvoyltetrahydropterin; 6-Lactoyl-5,6,7,8-tetrahydropterin; 6-Hydroxymethyl-7,8-dihydropterin diphosphate; 7,8-Dihydroneopterin; 7,8-Dihydroneopterin 3'-triphosphate; Formamidopyrimidine nucleoside triphosphate; 2,5-Diaminopyrimidine nucleoside triphosphate; Molybdopterin; Dihydroneopterin phosphate; Neopterin; 7,8-Dihydromethanopterin; 2,5-Diamino-6-(5'-triphosphoryl-3',4'-trihydroxy-2'-oxopentyl)-amino-4-oxopyrimidine; Biopterin; THF-L-glutamate; 4-Amino-4-deoxychorismate; 4a-Hydroxytetrahydrobiopterin; 7-Cyano-7-carbaguanine; 7-Aminomethyl-7-carbaguanine; Molybdoenzyme molybdenum cofactor; Precursor Z; Tetrahydrosarcinapterin; Adenylated molybdopterin; Guanylyl molybdenum cofactor; 6-Carboxy-5,6,7,8-tetrahydropterin; 7-Carboxy-7-carbaguanine; L-threo-Tetrahydrobiopterin; 4-(beta-D-Ribofuranosyl)aniline 5'-phosphate; N-[(7,8-Dihydropterin-6-yl)methyl]-4-(beta-D-ribofuranosyl)aniline 5'-phosphate; 7,8-Dihydroneopterin 2'-phosphate; 7,8-Dihydroneopterin 2',3'-cyclic phosphate; 5,6,7,8-Tetrahydromonapterin; 7,8-Dihydromonapterin; 7,8-Dihydroxanthopterin; 7,8-Dihydromonapterin 3'-triphosphate; 4-(beta-D-Ribofuranosyl)phenol 5'-phosphate; (8S)-3',8-Cyclo-7,8-dihydroguanosine 5'-triphosphate; Cytidylyl molybdenum cofactor; Thio-molybdenum cofactor; 6-(1'-Hydroxy-2'-oxopropyl)-tetrahydropterin

Modules complete in this genome
Tetrahydrofolate biosynthesis, GTP => THF (M00126)
Molybdenum cofactor biosynthesis, GTP => molybdenum cofactor (M00880)
PreQ1 biosynthesis, GTP => 7-Aminomethyl-7-deazaguanine (M00988)

Related pathways
Purine metabolism; Benzoate degradation; Phenylalanine, tyrosine and tryptophan biosynthesis; One carbon pool by folate; Methane metabolism
